Organism: Chitinophaga ginsengisoli. Proteins placed by automatic annotation (unreviewed entries).

Member: N-acetylmuramic acid 6-phosphate etherase (EC 4.2.1.126). Genes: murQ (CLV42_113152, A0A2P8FUR3), murQ (CLV42_104124, A0A2P8GCY3)
  N-acetyl-D-muramate 6-phosphate + H2O = N-acetyl-D-glucosamine 6-phosphate + (R)-lactate [RHEA:26410]

Pathway: N-acetylmuramate degradation (amino-sugar metabolism) in Chitinophaga ginsengisoli.
